Organism: Avicennia marina
Source: MapMan bin assignment (PLAZA 5.0)

Genes assigned to this bin (1):
- MSTRG.25727

MapMan bin: Protein biosynthesis > organelle machinery > mitochondrial ribosome > large ribosomal subunit proteome > component mtRPL24
Identifier: 17.7.1.1.23
Parent bin: Protein biosynthesis > organelle machinery > mitochondrial ribosome > large ribosomal subunit proteome
